Organism: Brachypodium distachyon
Source: MapMan bin assignment (PLAZA 5.0)

Genes assigned to this bin (2):
- Bradi1g21050
- LOC100844418 (folate synthesis bifunctional protein, mitochondrial)

MapMan bin: Coenzyme metabolism > tetrahydrofolate metabolism > bifunctional dihydropterin diphosphokinase and dihydropteroate synthase
Identifier: 7.5.3
Parent bin: Coenzyme metabolism > tetrahydrofolate metabolism
